Glycerophospholipid metabolism in Corynebacterium frankenforstense DSM 45800

Class: Membrane lipid metabolism. Proteins placed by automatic annotation (unreviewed entries).

Member: glycerol-3-phosphate dehydrogenase [NAD(P)(+)] (EC 1.1.1.94); glycerol-3-phosphate dehydrogenase (NAD(+)) (EC 1.1.1.8). Genes: gpsA (CFRA_06480, A0A1L7CSW0)
  sn-glycerol 3-phosphate + NAD(+) = dihydroxyacetone phosphate + NADH + H(+) [RHEA:11092]
  sn-glycerol 3-phosphate + NADP(+) = dihydroxyacetone phosphate + NADPH + H(+) [RHEA:11096]
